Protein biosynthesis > ribosome biogenesis > large ribosomal subunit (LSU) > LSU proteome > component RPL36
Pisum sativum, MapMan bin assignment (PLAZA 5.0)

Identifier: 17.1.2.1.37
Parent bin: Protein biosynthesis > ribosome biogenesis > large ribosomal subunit (LSU) > LSU proteome

Genes assigned to this bin (2):
- Psat1g093240
- Psat6g197360
